# Pyruvate metabolism - Arthrobacter alpinus A3
KEGG pathway arw00620
Organism: Arthrobacter alpinus A3 (Prokaryotes > Bacteria > Actinomycetota > Arthrobacter)
Projected from a reference pathway through KEGG orthologs, so not all of it need apply to this organism.
Class: Metabolism > Carbohydrate metabolism

Pyruvate oxidation, pyruvate => acetyl-CoA (module M00307, complete in this genome):
Step 1: Pyruvate + Thiamin diphosphate => 2-(alpha-Hydroxyethyl)thiamine diphosphate. Pyruvate + Thiamin diphosphate <=> 2-(alpha-Hydroxyethyl)thiamine diphosphate + CO2 (R00014, EC 1.2.4.1). Catalysed by pyruvate dehydrogenase E1 component: MB46_09465, MB46_14775.
Step 2: 2-(alpha-Hydroxyethyl)thiamine diphosphate + Enzyme N6-(lipoyl)lysine <=> [Dihydrolipoyllysine-residue acetyltransferase] S-acetyldihydrolipoyllysine + Thiamin diphosphate (R03270, EC 1.2.4.1). Catalysed by pyruvate dehydrogenase E1 component: MB46_09465, MB46_14775.
Step 3: [Dihydrolipoyllysine-residue acetyltransferase] S-acetyldihydrolipoyllysine <=> Acetyl-CoA + Enzyme N6-(dihydrolipoyl)lysine. Acetyl-CoA + Enzyme N6-(dihydrolipoyl)lysine <=> CoA + [Dihydrolipoyllysine-residue acetyltransferase] S-acetyldihydrolipoyllysine (R02569, EC 2.3.1.12). Catalysed by pyruvate dehydrogenase E2 component (dihydrolipoyllysine-residue acetyltransferase): MB46_14860, MB46_08055.
Alternative to steps 1-3: Pyruvate => Acetyl-CoA. Pyruvate + CoA + NAD+ <=> Acetyl-CoA + CO2 + NADH + H+ (R00209, EC 1.2.1.104). Catalysed by pyruvate dehydrogenase E1 component: MB46_09465, MB46_14775; dihydrolipoyl dehydrogenase: MB46_08050; pyruvate dehydrogenase E2 component (dihydrolipoyllysine-residue acetyltransferase): MB46_14860, MB46_08055.
Step 4: Enzyme N6-(dihydrolipoyl)lysine <=> Enzyme N6-(lipoyl)lysine. Enzyme N6-(dihydrolipoyl)lysine + NAD+ <=> Enzyme N6-(lipoyl)lysine + NADH + H+ (R07618, EC 1.8.1.4). Catalysed by dihydrolipoyl dehydrogenase: MB46_08050.

CAM (Crassulacean acid metabolism), dark (module M00168, complete in this genome):
Step 1: Phosphoenolpyruvate + CO2 => Oxaloacetate. Orthophosphate + Oxaloacetate <=> H2O + Phosphoenolpyruvate + CO2 (R00345, EC 4.1.1.31). Catalysed by phosphoenolpyruvate carboxylase: MB46_18425.
Step 2: Oxaloacetate <=> (S)-Malate. (S)-Malate + NAD+ <=> Oxaloacetate + NADH + H+ (R00342, EC 1.1.1.37). Catalysed by malate dehydrogenase: MB46_12740.

Further reactions:
Pyruvate <=> Phosphoenolpyruvate. ATP + Pyruvate + H2O <=> AMP + Phosphoenolpyruvate + Orthophosphate (R00199, EC 2.7.9.2). Catalysed by pyruvate, water dikinase: MB46_06670.
Phosphoenolpyruvate => Pyruvate. ATP + Pyruvate <=> ADP + Phosphoenolpyruvate (R00200, EC 2.7.1.40). Catalysed by pyruvate kinase: MB46_07610.
Acetate <=> Acetyl adenylate. ATP + Acetate <=> Diphosphate + Acetyl adenylate (R00316, EC 6.2.1.1). Catalysed by acetyl-CoA synthetase: MB46_17370, MB46_11280, MB46_05960.
Acetyl adenylate <=> Acetyl-CoA. Acetyl adenylate + CoA <=> AMP + Acetyl-CoA (R00236, EC 6.2.1.1). Catalysed by acetyl-CoA synthetase: MB46_17370, MB46_11280, MB46_05960.
Acetyl-CoA => Acetoacetyl-CoA. 2 Acetyl-CoA <=> CoA + Acetoacetyl-CoA (R00238, EC 2.3.1.9). Catalysed by acetyl-CoA C-acetyltransferase: MB46_11905, MB46_05170, MB46_05315, MB46_13485.
Acetyl-CoA => (S)-Malate. (S)-Malate + CoA <=> Acetyl-CoA + H2O + Glyoxylate (R00472, EC 2.3.3.9). Catalysed by malate synthase: MB46_18275, MB46_14810.
(S)-Malate <=> Pyruvate. (S)-Malate + NAD+ <=> Pyruvate + CO2 + NADH + H+ (R00214, EC 1.1.1.38). Catalysed by malate dehydrogenase (oxaloacetate-decarboxylating): MB46_14805.
Pyruvate => Oxaloacetate. ATP + Pyruvate + HCO3- <=> ADP + Orthophosphate + Oxaloacetate (R00344, EC 6.4.1.1). Catalysed by pyruvate carboxylase: MB46_08355.
Pyruvate => Acetate. Pyruvate + Ubiquinone + H2O <=> Acetate + Ubiquinol + CO2 (R03145, EC 1.2.5.1). Catalysed by pyruvate dehydrogenase (quinone): MB46_16475.
Acetate <=> Acetyl-CoA. Succinyl-CoA + Acetate <=> Acetyl-CoA + Succinate (R10343, EC 2.8.3.18). Catalysed by succinyl-CoA:acetate CoA-transferase: MB46_01495.
Acetyl-CoA => Malonyl-CoA. ATP + Acetyl-CoA + HCO3- <=> ADP + Orthophosphate + Malonyl-CoA (R00742, EC 6.4.1.2). Catalysed by acetyl-CoA/propionyl-CoA/long-chain acyl-CoA carboxylase, biotin carboxylase, biotin carboxyl carrier protein: MB46_01820, MB46_02790.
Acetyl-CoA => alpha-Isopropylmalate. alpha-Isopropylmalate + CoA <=> Acetyl-CoA + 3-Methyl-2-oxobutanoic acid + H2O (R01213, EC 2.3.3.13). Catalysed by 2-isopropylmalate synthase: MB46_04660.
(R)-Lactate => Pyruvate. (R)-Lactate + Acceptor <=> Pyruvate + Reduced acceptor (R00297, EC 1.1.99.6). Catalysed by D-lactate dehydrogenase: MB46_16660.
Phosphoenolpyruvate => Pyruvate. Nucleoside triphosphate + Pyruvate <=> NDP + Phosphoenolpyruvate (R02320, EC 2.7.1.40). Catalysed by pyruvate kinase: MB46_07610.
Oxaloacetate <=> Phosphoenolpyruvate. GTP + Oxaloacetate <=> GDP + Phosphoenolpyruvate + CO2 (R00431, EC 4.1.1.32). Catalysed by phosphoenolpyruvate carboxykinase (GTP): MB46_18805.
Oxaloacetate <=> Phosphoenolpyruvate. ITP + Oxaloacetate <=> IDP + Phosphoenolpyruvate + CO2 (R00726, EC 4.1.1.32). Catalysed by phosphoenolpyruvate carboxykinase (GTP): MB46_18805.
(S)-Malate <=> Fumarate. (S)-Malate <=> Fumarate + H2O (R01082, EC 4.2.1.2). Catalysed by fumarate hydratase, class II: aspA (MB46_02190).
(S)-Malate <=> Oxaloacetate. (S)-Malate + FAD <=> Oxaloacetate + FADH2 (R01257, EC 1.1.5.4). Catalysed by malate dehydrogenase (quinone): MB46_10490.
(S)-Lactate => Pyruvate. (S)-Lactate + 2 Ferricytochrome c <=> Pyruvate + 2 Ferrocytochrome c + 2 H+ (R00196, EC 1.1.2.3). Catalysed by L-lactate dehydrogenase (cytochrome): MB46_12300, MB46_03660.
Ethanol <=> Acetaldehyde. Ethanol + NADP+ <=> Acetaldehyde + NADPH + H+ (R00746, EC 1.1.1.2). Catalysed by alcohol dehydrogenase (NADP+): MB46_12890, MB46_11035.
Acetaldehyde <=> Acetate. Acetaldehyde + NAD+ + H2O <=> Acetate + NADH + H+ (R00710, EC 1.2.1.3). Catalysed by aldehyde dehydrogenase (NAD+): MB46_08840.
Acetaldehyde <=> Acetate. Acetaldehyde + NADP+ + H2O <=> Acetate + NADPH + H+ (R00711, EC 1.2.1.-). Catalysed by aldehyde dehydrogenase: MB46_02825.
Ethanol <=> Acetaldehyde. Ethanol + NAD+ <=> Acetaldehyde + NADH + H+ (R00754, EC 1.1.1.1). Catalysed by alcohol dehydrogenase, propanol-preferring: MB46_02820.
(R)-Lactaldehyde <=> Methylglyoxal. (R)-Lactaldehyde + NAD+ <=> Methylglyoxal + NADH + H+ (R02527, EC 1.1.1.79). Catalysed by glyoxylate/hydroxypyruvate reductase: MB46_09420.

Compounds on the reference map, across all species:
Pyruvate; Acetyl-CoA; Acetate; Oxaloacetate; Succinate; Formate; Thiamin diphosphate; Phosphoenolpyruvate; Malonyl-CoA; Acetaldehyde; Fumarate; (S)-Malate; (S)-Lactate; Acetyl phosphate; (R)-Lactate; Acetoacetyl-CoA; (S)-Lactaldehyde; Ethanol; Methylglyoxal; (R)-Lactaldehyde; (R)-2-Hydroxybutane-1,2,4-tricarboxylate; (R)-2-Ethylmalate; alpha-Isopropylmalate; Acetylenedicarboxylate; (R)-S-Lactoylglutathione; 2-Hydroxyethylenedicarboxylate; 2-(alpha-Hydroxyethyl)thiamine diphosphate; Acetyl adenylate; 2-Propylmalate; Enzyme N6-(lipoyl)lysine; Enzyme N6-(dihydrolipoyl)lysine; [Dihydrolipoyllysine-residue acetyltransferase] S-acetyldihydrolipoyllysine

Modules complete in this genome:
CAM (Crassulacean acid metabolism), dark (M00168)
Pyruvate oxidation, pyruvate => acetyl-CoA (M00307)

Related pathways:
Glycolysis / Gluconeogenesis; Citrate cycle (TCA cycle); Fatty acid biosynthesis; Alanine, aspartate and glutamate metabolism; Glycine, serine and threonine metabolism; Valine, leucine and isoleucine biosynthesis; Lysine biosynthesis; Glyoxylate and dicarboxylate metabolism; Propanoate metabolism; Butanoate metabolism; Nicotinate and nicotinamide metabolism
